Organism: Solanum lycopersicum
Source: MapMan bin assignment (PLAZA 5.0)

Endoplasmic reticulum-plasma membrane transfer (4):
LOC101262763 LOC101264564 LOC101245487 LOC101249535

Endoplasmic reticulum-plastid transfer (25):
- ABCI5 (ABC transporter I family member 5)
- LOC101244443 (long chain acyl-CoA synthetase 9, chloroplastic)
- LOC101248674 (phospholipid-transporting ATPase 3-like)
- LOC101248936 (protein TRIGALACTOSYLDIACYLGLYCEROL 2, chloroplastic)
- LOC101252122 (phospholipid-transporting ATPase 1)
- LOC101253757 (probable phospholipid-transporting ATPase 4)
- LOC101256591 (ALA-interacting subunit 1)
- LOC101259344 (phospholipid-transporting ATPase 6)
- LOC101260883 (phospholipid-transporting ATPase 1-like)
- LOC101262267 (ALA-interacting subunit 5)
- LOC101262795 (probable phospholipid-transporting ATPase 4)
- LOC101264646 (long chain acyl-CoA synthetase 8-like)
- LOC101267651 (protein TRIGALACTOSYLDIACYLGLYCEROL 1, chloroplastic)
- Solyc01g011090.4
- Solyc01g011100.2
- Solyc02g069420.4
- Solyc02g069430.4
- Solyc02g086800.4
- Solyc03g006452.1
- Solyc03g006460.4
- Solyc05g010120.4
- Solyc08g023460.4
- Solyc11g017170.1
- Solyc12g009040.3
- Solyc12g062510.1

Fatty acid export protein (5):
- LOC101247769 (uncharacterized LOC101247769)
- LOC101250634 (protein FATTY ACID EXPORT 5-like)
- LOC101251306 (protein FATTY ACID EXPORT 5)
- LOC101261442 (protein FATTY ACID EXPORT 3, chloroplastic)
- Solyc04g016440.4

Peroxisomal fatty acid transporter (1):
ABCD1

Fatty acid transporter (3):
- ABCA5 (ABC transporter A family member 5)
- LOC101248287 (ABC transporter A family member 8)
- Solyc06g070960.3

MapMan bin: Lipid metabolism > lipid trafficking
Identifier: 5.8
Parent bin: Lipid metabolism
Child terms with annotated genes: Lipid metabolism > lipid trafficking > endoplasmic reticulum-plasma membrane lipid transfer (4); Lipid metabolism > lipid trafficking > endoplasmic reticulum-plastid lipid transfer (25); Lipid metabolism > lipid trafficking > fatty acid export protein (FAX) (5); Lipid metabolism > lipid trafficking > peroxisomal fatty acid transporter (PXA1) (1); Lipid metabolism > lipid trafficking > fatty acid transporter (ABCA) (3)
